Organism: Marchantia polymorpha
Source: MapMan bin assignment (MapMan store resource 538)

Phase (6):
mapoly0009s0122, mapoly0009s0152, mapoly0048s0006, mapoly0052s0085, mapoly0056s0142, mapoly0067s0088

Phase (7):
mapoly0013s0012 mapoly0092s0071 mapoly0092s0072 mapoly0092s0073 mapoly0189s0003 mapoly0209s0004 mapoly0213s0005

MapMan bin: Carbohydrate metabolism > oxidative pentose phosphate pathway
Identifier: 3.9
Parent bin: Carbohydrate metabolism
Child terms with annotated genes: Carbohydrate metabolism > oxidative pentose phosphate pathway > oxidative phase (6); Carbohydrate metabolism > oxidative pentose phosphate pathway > non-oxidative phase (7)
